# Mannose type O-glycan biosynthesis - Zymoseptoria tritici
KEGG pathway ztr00515
Organism: Zymoseptoria tritici (Eukaryotes > Fungi > Ascomycetes > Dothideomycetes)
Genes are placed on KEGG's reference pathway by orthology. The organism may not use every step.
Class: Metabolism > Glycan biosynthesis and metabolism

Biosynthesis of mammalian O-mannosyl glycans is initiated by the transfer of mannose from mannose-P-Dol to serine or threonine residue, followed by extensions with N-acetylglucosamine (GlcNAc) and galactose (Gal) to generate core M1, M2 and M3 glycans. Core M1 and M2 glycans can then be further attached by fucose residues, sialic acid terminals and sulfatded glucuroinc acid terminals. Core M3 glycan is involved in the synthesis of alpha-dystroglycan, a heavily glycosylated protein found in muscle and brain tissues. Core M3 glycan contains a tandem repeat of ribitol 5-phosphate (Rbo5P) and -alpha3-GlcA-beta3-Xyl- repeating structures. Defects of genes encoding core glycans and modified core M3 glycans are associated with various congenital diseases, such as muscular dystrophies caused by reduced O-mannosylation of alpha-dystroglycan in skeletal muscles.

Reactions:
* Dolichyl phosphate D-mannose + [Protein]-L-serine => (Man)1 (Ser/Thr)1. Dolichyl phosphate D-mannose + [Protein]-L-serine <=> Dolichyl phosphate + G13027 (R07620, EC 2.4.1.109). Catalysed by dolichyl-phosphate-mannose-protein mannosyltransferase: MgPMT2 (MYCGRDRAFT_108223), MYCGRDRAFT_98798, MYCGRDRAFT_77815.
